A KEGG organism pathway
Organism: Streptomyces davaonensis (Prokaryotes > Bacteria > Actinomycetota > Streptomyces)
Projected from a reference pathway through KEGG orthologs, so not all of it need apply to this organism.

## Reactions
UDP-glucose => UDP-glucuronate. UDP-glucose + H2O + 2 NAD+ <=> UDP-glucuronate + 2 NADH + 2 H+ (R00286, EC 1.1.1.22). Catalysed by UDPglucose 6-dehydrogenase: rkpK1 (BN159_0695), rkpK3 (BN159_5239).
L-Gulonate <=> L-Gulono-1,4-lactone. L-Gulono-1,4-lactone + H2O <=> L-Gulonate (R02933, EC 3.1.1.17). Catalysed by gluconolactonase: BN159_0814.
L-Galactose => L-Galactono-1,4-lactone. L-Galactose + NAD+ <=> L-Galactono-1,4-lactone + NADH + H+ (R07675, EC 1.1.1.122). Catalysed by D-threo-aldose 1-dehydrogenase: BN159_1634, BN159_1652, BN159_1445.
D-Glucuronolactone <=> D-Glucarate. D-Glucuronolactone + NAD+ + 2 H2O <=> D-Glucarate + NADH + H+ (R02957, EC 1.2.1.3). Catalysed by aldehyde dehydrogenase (NAD+): dhaS (BN159_3486), yfmT (BN159_4075), BN159_6862, BN159_6072.
D-Glucarate <=> 5-Dehydro-4-deoxy-D-glucarate. D-Glucarate <=> 5-Dehydro-4-deoxy-D-glucarate + H2O (R02752, EC 4.2.1.40). Catalysed by glucarate dehydratase: gudD (BN159_5755).
5-Dehydro-4-deoxy-D-glucarate <=> 2,5-Dioxopentanoate. 5-Dehydro-4-deoxy-D-glucarate <=> 2,5-Dioxopentanoate + H2O + CO2 (R02279, EC 4.2.1.41). Catalysed by 5-dehydro-4-deoxyglucarate dehydratase: BN159_6606, BN159_5754.
2,5-Dioxopentanoate <=> 2-Oxoglutarate. 2,5-Dioxopentanoate + NADP+ + H2O <=> 2-Oxoglutarate + NADPH + H+ (R00264, EC 1.2.1.3). Catalysed by aldehyde dehydrogenase (NAD+): dhaS, yfmT, BN159_6862, BN159_6072.
D-Glucarate <=> 2-Dehydro-3-deoxy-D-glucarate. D-Glucarate <=> 2-Dehydro-3-deoxy-D-glucarate + H2O (R08056, EC 4.2.1.40). Catalysed by glucarate dehydratase: gudD.
D-Galacturonate => D-Galactaro-1,5-lactone. D-Galacturonate + NAD+ <=> D-Galactaro-1,5-lactone + NADH + H+ (R10841, EC 1.1.1.203). Catalysed by uronate dehydrogenase: BN159_6605.

The pathway described above: Ascorbate and aldarate metabolism - Streptomyces davaonensis
KEGG pathway sdv00053
Class: Metabolism > Carbohydrate metabolism
